Organism: Terrihabitans soli. Proteins placed by automatic annotation (unreviewed entries).

Member: triose-phosphate isomerase (EC 5.3.1.1). Genes: tpiA (IZ6_17830, A0A6S6QWY2)
  D-glyceraldehyde 3-phosphate = dihydroxyacetone phosphate [RHEA:18585]
Member: phosphoenolpyruvate carboxykinase (ATP) (EC 4.1.1.49). Genes: pckA (IZ6_28360, A0A6S6QYJ3)
  oxaloacetate + ATP = phosphoenolpyruvate + ADP + CO2 [RHEA:18617]

Pathway: gluconeogenesis (carbohydrate biosynthesis) in Terrihabitans soli.
